Organism: Cathartes aura. Proteins placed by automatic annotation (unreviewed entries).

Sub-pathway: selenocysteinyl-tRNA(Sec) from L-seryl-tRNA(Sec) (archaeal/eukaryal route)
Step 2 of 2: O-phospho-L-seryl-tRNA(Sec):L-selenocysteinyl-tRNA synthase (EC 2.9.1.2). Genes: N323_02582 (A0A091LFF1)
  O-phospho-L-seryl-tRNA(Sec) + selenophosphate + H2O = L-selenocysteinyl-tRNA(Sec) + 2 phosphate [RHEA:25041]

Pathway: selenocysteinyl-tRNA(Sec) biosynthesis (aminoacyl-trna biosynthesis) in Cathartes aura.
